EMBL GEMs Bacillus cellulosilyticus DSM 2522: Nucleotides and nucleic acids
Organism: Bacillus cellulosilyticus DSM 2522
10 reactions and 7 genes.
The model file names no subsystems; reactions are grouped by the subsystem or pathway that their identifiers have in BiGG, VMH, KEGG or MetaCyc, so a group may be only a fragment of its pathway.

1. Deoxycytidine kinase (ADADir), EC 2.7.1.145, 2.7.1.213, 2.7.1.74
   ATP + Deoxycytidine -> ADP + DCMP + H+  (cytosol)
   Genes: WP_013488536.1

2. Deoxyinosine kinase (DINSK)
   ATP + Deoxyinosine -> ADP + DIMP  (cytosol)
   Genes: WP_013488537.1

3. NAD kinase  GTP (NADK1), EC 2.7.1.23
   GTP + NAD+ -> GDP + H+ + NADP+  (cytosol)
   Genes: WP_013489474.1

4. NAD kinase  dATP (NADK2), EC 2.7.1.23
   DATP + NAD+ -> DADP + H+ + NADP+  (cytosol)
   Genes: WP_013489474.1

5. NAD kinase  dGTP (NADK3), EC 2.7.1.23
   DGTP + NAD+ -> DGDP + H+ + NADP+  (cytosol)
   Genes: WP_013489474.1

6. NAD kinase  dCTP (NADK4), EC 2.7.1.23
   DCTP + NAD+ -> DCDP + H+ + NADP+  (cytosol)
   Genes: WP_013489474.1

7. NAD kinase  dTTP (NADK5), EC 2.7.1.23
   DTTP + NAD+ -> DTDP + H+ + NADP+  (cytosol)
   Genes: WP_013489474.1

8. Phosphoribosylformylglycinamidine synthase (PRFGS_1), EC 6.3.5.3
   ATP + N2-Formyl-N1-(5-phospho-D-ribosyl)glycinamide + L-Glutamine + H2O -> ADP + 2-(Formamido)-N1-(5-phospho-D-ribosyl)acetamidine + L-Glutamate + 2 H+ + Phosphate  (cytosol)
   Genes: WP_013487040.1 and WP_013487041.1 and WP_013487042.1

9. Phosphoribosylaminoimidazole synthetase (PRAIS_1), EC 6.3.3.1
   ATP + 2-(Formamido)-N1-(5-phospho-D-ribosyl)acetamidine -> ADP + 5-amino-1-(5-phospho-D-ribosyl)imidazole + H+ + Phosphate  (cytosol)
   Genes: WP_013487044.1

10. Uricase (URIC), EC 1.7.3.3
   2 H2O + O2 + Urate -> Allantoin + CO2 + Hydrogen peroxide  (cytosol)